Molybdopterin biosynthesis in Faecalibacterium duncaniae

Class: Cofactor biosynthesis. Proteins placed by automatic annotation (unreviewed entries).

Member: molybdopterin molybdotransferase (EC 2.10.1.1). Genes: FAEPRAA2165_01264 (C7H4P9), FAEPRAA2165_01266 (C7H4Q1), FAEPRAA2165_01267 (C7H4Q2)
  adenylyl-molybdopterin + molybdate = Mo-molybdopterin + AMP + H(+) [RHEA:35047]
Member: GTP 3',8-cyclase (EC 4.1.99.22). Genes: moaA (FAEPRAA2165_01262, C7H4P7)
  GTP + AH2 + S-adenosyl-L-methionine = (8S)-3',8-cyclo-7,8-dihydroguanosine 5'-triphosphate + 5'-deoxyadenosine + L-methionine + A + H(+) [RHEA:49576]
Member: cyclic pyranopterin monophosphate synthase (EC 4.6.1.17). Genes: moaC (FAEPRAA2165_01263, C7H4P8)
  (8S)-3',8-cyclo-7,8-dihydroguanosine 5'-triphosphate = cyclic pyranopterin phosphate + diphosphate [RHEA:49580]
Other members. Genes: FAEPRAA2165_01261 (C7H4P6)
